Pathway: Fanconi anemia pathway - Mytilus californianus (California mussel)
KEGG pathway mcaf03460
Organism: Mytilus californianus (California mussel) (Eukaryotes > Animals > other Protostomes > Mollusks)
The steps and any description are KEGG's general ones. This genome's genes are matched to them by orthology.
Class: Genetic Information Processing > Replication and repair

The Fanconi anemia pathway is required for the efficient repair of damaged DNA, especially interstrand cross-links (ICLs). DNA ICL is directly recognized by FANCM and associated proteins, that recruit the FA core complex. The FA core complex monoubiquitinates FANCD2 and FANCI. The monoubiquitinated FANCD2/FANCI becomes an active form and interacts with a series of DNA repair proteins and facilitates downstream repair pathways. Fanconi anemia is caused by mutations in one of at least 13 FA genes and is characterized by congenital growth abnormalities, bone marrow failure and cancer predisposition.

## Interactions and regulation (reference wiring, genes placed by orthology)
127734134 [ATR] phosphorylates 127698721 [FANCM] and 127735607 [FANCI].
127698721 [FANCM] binds 127707639 [FAAP24]/127709144 [FAAP24] and 127717691 [APITD1]/127709938 [STRA13].
127707639 [FAAP24]/127709144 [FAAP24] binds 127707704 [TELO2].
127707704 [TELO2] activates 127734134 [ATR].
127731985 [WDR48] inhibits 127738699 [FANCL].
The complex of 127698721 [FANCM] + 127738699 [FANCL] + 127705050 [UBE2T] + 127717691 [APITD1]/127709938 [STRA13] + 127707639 [FAAP24]/127709144 [FAAP24] + 127720441 [HES1] ubiquitinates 127735607 [FANCI] and 127722275 [FANCD2].
127722275 [FANCD2] activates 127733431 [BRCA2].
127733431 [BRCA2] activates 127698577 [RAD51].
127706935 [TOP3]/127709182 [TOP3] binds 127698721 [FANCM] and 127713093 [RFA1]/127727049 [RFA2].
127733431 [BRCA2] activates 127712732 [RAD51L2].

## Genes
127734134: serine/threonine-protein kinase ATR-like [K06640; EC 2.7.11.1]
127698721: Fanconi anemia group M protein-like [K10896]
127707639: Fanconi anemia core complex-associated protein 24-like [K10898]
127709144: Fanconi anemia core complex-associated protein 24-like [K10898]
127717691: centromere protein S-like [K11511]
127709938: centromere protein X-like [K15360]
127707704: telomere length regulation protein TEL2 homolog isoform X1 [K11137]
127720441: transcription factor HES-1-like [K06054]
127738699: E3 ubiquitin-protein ligase FANCL-like isoform X1 [K10606; EC 2.3.2.27]
127731985: WD repeat-containing protein 48-like isoform X1 [K15361]
127705050: ubiquitin-conjugating enzyme E2 T-like isoform X1 [K13960; EC 2.3.2.23]
127735607: Fanconi anemia group I protein-like [K10895]
127722275: Fanconi anemia group D2 protein-like [K10891]
127733431: breast cancer type 2 susceptibility protein homolog [K08775]
127712732: DNA repair protein RAD51 homolog 3-like [K10870]
127698577: DNA repair protein RAD51 homolog 1 [K04482]
127730543: DNA mismatch repair protein Mlh1-like isoform X1 [K08734]
127710033: mismatch repair endonuclease PMS2-like [K10858]
127738355: DNA polymerase eta-like [K03509; EC 2.7.7.7]
127734337: LOW QUALITY PROTEIN: DNA polymerase iota-like [K03510; EC 2.7.7.7]
127706935: DNA topoisomerase 3-beta-1-like isoform X1 [K03165; EC 5.6.2.1]
127709182: DNA topoisomerase 3-alpha-like isoform X1 [K03165; EC 5.6.2.1]
127713093: replication protein A 70 kDa DNA-binding subunit-like [K07466]
127727049: replication protein A 32 kDa subunit-like [K10739]
127713332: DNA repair endonuclease XPF-like [K10848; EC 3.1.-.-]
127707637: DNA excision repair protein ERCC-1-like isoform X1 [K10849]
127710908: structure-specific endonuclease subunit slx1-like [K15078; EC 3.6.1.-]
